tRNA modification in Pusillimonas T7-7

Genome GCF_000209655.1 (Betaproteobacteria); 36 of 67 orthologous groups present.

- DusA, tRNA-dihydrouridine synthase (COG0042; EC 1.3.1.91): PT7_RS06340 (WP_013742375.1, 334 aa), PT7_RS09755 (WP_013743075.1, 353 aa)
- MiaA, tRNA A37 N6-isopentenylltransferase MiaA (COG0324; EC 2.5.1.75): PT7_RS00300 (WP_013741153.1, 310 aa)
- MiaB, tRNA A37 methylthiotransferase MiaB (COG0621; EC 2.8.4.3): PT7_RS10105 (WP_013743148.1, 497 aa), PT7_RS12495 (WP_013743631.1, 438 aa)
- TsaB, tRNA A37 threonylcarbamoyladenosine modification protein TsaB (COG1214): PT7_RS08460 (WP_041682638.1, 412 aa)
- TsaC, tRNA A37 threonylcarbamoyladenosine synthetase subunit TsaC/SUA5/YrdC (COG0009; EC 2.7.7.87): PT7_RS00830 (WP_013741257.1, 208 aa), PT7_RS09955 (WP_041683210.1, 336 aa)
- TsaD, tRNA A37 threonylcarbamoyltransferase TsaD (COG0533; EC 2.3.1.234): PT7_RS04710 (WP_013742043.1, 354 aa)
- TsaE, tRNA A37 threonylcarbamoyladenosine biosynthesis protein TsaE (COG0802): PT7_RS00315 (WP_041682474.1, 184 aa)
- TcdA, tRNA A37 threonylcarbamoyladenosine dehydratase (COG1179): PT7_RS09895 (WP_013743104.1, 293 aa), PT7_RS10725 (WP_013743268.1, 569 aa)
- TrmB, tRNA G46 N7-methylase TrmB (COG0220; EC 2.1.1.33): PT7_RS10635 (WP_041683227.1, 260 aa)
- TrmD, tRNA G37 N-methylase TrmD (COG0336; EC 2.1.1.228): PT7_RS06865 (WP_041682606.1, 250 aa)
- MnmA, tRNA U34 2-thiouridine synthase MnmA/TrmU, contains the PP-loop ATPase domain (COG0482; EC 2.8.1.13): PT7_RS07450 (WP_041682622.1, 371 aa)
- MnmC, tRNA U34 5-methylaminomethyl-2-thiouridine-forming methyltransferase MnmC (COG4121; EC 2.1.1.61): PT7_RS00130 (WP_013741115.1, 620 aa)
- MnmE, tRNA U34 5-carboxymethylaminomethyl modifying GTPase MnmE/TrmE (COG0486): PT7_RS14290 (WP_083812510.1, 486 aa)
- MnmG, tRNA U34 5-carboxymethylaminomethyl modifying enzyme MnmG/GidA (COG0445): PT7_RS14270 (WP_013743984.1, 638 aa)
- PcnB, tRNA nucleotidyltransferase/poly(A) polymerase (COG0617; EC 2.7.7.72): PT7_RS00280 (WP_013741148.1, 453 aa), PT7_RS12410 (WP_304412127.1, 366 aa)
- QueA, S-adenosylmethionine:tRNA-ribosyltransferase-isomerase (queuine synthetase) (COG0809; EC 2.4.99.17): PT7_RS10070 (WP_013743140.1, 346 aa)
- QueFC, NADPH-dependent 7-cyano-7-deazaguanine reductase QueF, C-terminal domain (COG0780; EC 1.7.1.13): PT7_RS07060 (WP_041683106.1, 274 aa)
- SelU, tRNA 2-selenouridine synthase SelU, contains rhodanese domain (COG2603; EC 2.5.1.-): PT7_RS09350 (WP_013742995.1, 365 aa)
- SpoU, tRNA G18 (ribose-2'-O)-methylase SpoU (COG0566; EC 2.1.1.34): PT7_RS02955 (WP_013741685.1, 249 aa), PT7_RS05075 (WP_013742117.1, 264 aa)
- TadA, tRNA(Arg) A34 adenosine deaminase TadA (COG0590; EC 3.5.4.33): PT7_RS04680 (WP_013742037.1, 152 aa), PT7_RS09555 (WP_013743034.1, 145 aa)
- RluF, tRNA(Tyr)-35 pseudouridylate synthase RluF (COG1187): PT7_RS02155 (WP_013741535.1, 598 aa), PT7_RS04785 (WP_013742057.1, 244 aa)
- Tgt, Queuine/archaeosine tRNA-ribosyltransferase (COG0343; EC 2.4.2.29): PT7_RS10075 (WP_013743141.1, 380 aa)
- TilS, tRNA(Ile)-lysidine synthase TilS/MesJ or tRNA-C32 2-thiocytidine synthase TtcA (COG0037; EC 6.3.4.19;EC 2.8.1.-): PT7_RS01050 (WP_013741303.1, 342 aa)
- Trm4, tRNA-C34 or C48 C5-methylase Trm4/Trm9 (COG0144; EC:2.1.1.229;EC 2.1.1.-): PT7_RS03505 (WP_013741798.1, 474 aa), PT7_RS12490 (WP_013743630.1, 451 aa)
- Trm7, tRNA-C32/G34 (ribose-2'-O)-methylase Trm7 (COG0293; EC 2.1.1.205): PT7_RS00530 (WP_013741199.1, 211 aa)
- TrmA, tRNA/tmRNA/rRNA uracil-C5-methylase, TrmA/RlmC/RlmD family (COG2265; EC 2.1.1.35;EC 2.1.1.189;EC 2.1.1.190): PT7_RS04745 (WP_041682553.1, 449 aa)
- TrmJ, tRNA-C32,U32 (ribose-2'-O)-methylase TrmJ or a related methyltransferase (COG0565; EC 2.1.1.200): PT7_RS01000 (WP_013741292.1, 257 aa)
- Dcm, tRNA-C38 C5-methylase DNMT2/TRDMT1 (COG0270; EC 2.1.1.204): PT7_RS19435 (WP_013742601.1, 112 aa)
- CmoB, tRNA-U34 carboxymethyltransferase CmoB (COG0500; EC 2.5.1.-): PT7_RS17585 (WP_013744664.1, 221 aa)
- CmoM, tRNA-U34 5-carboxymethoxyuridine methylase CmoM (COG2227; EC:2.1.1.-): PT7_RS07275 (WP_013742570.1, 244 aa)
- TapT, tRNA-U47 aminocarboxypropyltransferase TapT (COG1187; EC:2.5.1.25): PT7_RS02155 (WP_013741535.1, 598 aa), PT7_RS04785 (WP_013742057.1, 244 aa)
- TrmL, tRNA(Leu) C34 or U34 (ribose-2'-O)-methylase TrmL, contains SPOUT domain (COG0219; EC 2.1.1.207): PT7_RS12460 (WP_041683286.1, 156 aa)
- TrmR, tRNA 5-hydroxyU34 O-methylase TrmR/YrrM (COG4122; EC 2.1.1.-): PT7_RS06455 (WP_041683087.1, 222 aa)
- Trm14, tRNA-G6 N2-methylase Trm14 (COG0116; EC 2.1.1.256): PT7_RS08020 (WP_013742723.1, 478 aa)
- TruA, tRNA-U38,U39,U40 pseudouridine synthase TruA (COG0101; EC 5.4.99.12): PT7_RS06275 (WP_041682586.1, 270 aa)
- TruB, tRNA-U55 pseudouridine synthase TruB (COG0130; EC 5.4.99.25): PT7_RS02180 (WP_013741540.1, 251 aa)
Not found in this genome: MiaE (COG4445), Bud32 (COG3642), Pcc1 (COG2892), Trm11 (COG1041), QueC (COG0603), QueD (COG0720), QueE (COG0602), QueG (COG1600), CCA1 (COG1746), Cgi121 (COG1617), Gcd14 (COG2519), Pus10 (COG1258), SEN2 (COG1676), Tan1 (COG1818), Thg1 (COG4021), TiaS (COG1571), TmcA (COG1444), TmcAL (COG1323), Trl1 (COG5324), Trm5 (COG2520), TrmFO (COG1206), TrmK (COG2384), TrmN6 (COG4123), TrmO (COG1720), TrmY (COG1901), Trm1 (COG1867), Trm10 (COG2419), TruD (COG0585), Tyw1 (COG0731), Tyw3 (COG1590),  (COG2117)
